Flower development

Organism: Saccharum spontaneum
Source: Plant Reactome R-SSP-9609102; GO: flower development (GO:0009908)

Inferred computationally, by protein orthology, from the curated rice pathway; names of forms and residue numbers follow that pathway's proteins.

Parent pathway: Reproductive structure development

Steps (the source gives no order; links and order are inferred where one step's product is used by another):

Step 1. Formation of Hd3a:14-3-3protein heterotetramer
Reaction: 2 Homologues of GF14C + 2 Sspon.08G0014540-1A => Hd3a:GF14C heterotetramer
Takes place in: cytosol
Where:
  Homologues of GF14C = any of Sspon.06G0006090-4D, Sspon.06G0006090-1A
  Hd3a:GF14C heterotetramer = complex of 2 Homologues of GF14C, 2 Sspon.08G0014540-1A
Next: step 2

Step 2. Translocation of Hd3a:14-3-3 protein heterotetramer
Reaction: Hd3a:GF14C heterotetramer => Hd3a:GF14C heterotetramer
Takes place in: cytosol

Step 3. Translocation of FDML1:FDML2 heterodimer
Reaction: FDML1:FDML2 heterodimer => FDML1:FDML2 heterodimer
Takes place in: cytosol
Where:
  FDML1:FDML2 heterodimer = complex of Ghost homologue of FDML1, Homologues of FDML2
  Homologues of FDML2 = any of Sspon.06G0009340-1A, Sspon.06G0009320-1A

Genes (5): Sspon.06G0006090-1A, Sspon.06G0006090-4D, Sspon.06G0009320-1A, Sspon.06G0009340-1A, Sspon.08G0014540-1A